# Amino acid metabolism > biosynthesis > glutamate family > glutamate-derived amino acids > arginine > carbamoyl phosphate synthetase heterodimer > small subunit

Organism: Selaginella moellendorffii
Source: MapMan bin assignment (PLAZA 5.0)

Genes assigned to this bin (2):
- SMO164G0151
- SMO292G0005

Identifier: 4.1.1.1.2.1.2
Parent bin: Amino acid metabolism > biosynthesis > glutamate family > glutamate-derived amino acids > arginine > carbamoyl phosphate synthetase heterodimer
